L-serine biosynthesis in Psilocybe cyanescens

Class: Amino-acid biosynthesis. Proteins placed by automatic annotation (unreviewed entries).

Sub-pathway: L-serine from 3-phospho-D-glycerate
Step 2 of 3: phosphoserine transaminase (EC 2.6.1.52). Genes: CVT25_015747 (A0A409WRS7)
  O-phospho-L-serine + 2-oxoglutarate = 3-phosphooxypyruvate + L-glutamate [RHEA:14329]
